Prephenate biosynthesis in Ileibacterium valens

Class: Metabolic intermediate biosynthesis. Proteins placed by automatic annotation (unreviewed entries).

Sub-pathway: prephenate from chorismate
Step 1 of 1: chorismate mutase (EC 5.4.99.5); prephenate dehydratase (EC 4.2.1.51). Genes: BO222_06525 (A0A1U7NFW0)
  chorismate = prephenate [RHEA:13897]
  prephenate + H(+) = 3-phenylpyruvate + CO2 + H2O [RHEA:21648]
